Predicted complex NEIL2-PSG11
Organism: Homo sapiens
Complex Portal accession: CPX-16113

Components:
1. NEIL2 (Endonuclease 8-like 2, UniProt Q969S2)
2. PSG11 (Pregnancy-specific beta-1-glycoprotein 11, UniProt Q9UQ72)

hu.MAP: huMAP3_12187.1
Evidence: machine learning method evidence used in automatic assertion (ECO:0008004)